Organism: Medicago truncatula
Source: MapMan bin assignment (PLAZA 5.0)

Genes assigned to this bin (2):
- Medtr0085s0030
- Medtr1g047200

MapMan bin: RNA biosynthesis > RNA polymerase II-dependent transcription > transcription co-activation > TFIId complex > component TAF11
Identifier: 15.3.4.2.7
Parent bin: RNA biosynthesis > RNA polymerase II-dependent transcription > transcription co-activation > TFIId complex
